One subsystem of EMBL GEMs Niastella yeongjuensis DSM 17621, a genome-scale metabolic model of Niastella yeongjuensis DSM 17621: 3 reactions and 4 genes.
The model file names no subsystems; reactions are grouped by the subsystem or pathway that their identifiers have in BiGG, VMH, KEGG or MetaCyc, so a group may be only a fragment of its pathway.

1. Acetyl-CoA synthase (propionate), EC 6.2.1.17
   ATP + CoA + Propionate (n-C3:0) => AMP + Propanoyl-CoA + Diphosphate  (cytosol)
   Genes: WP_081199091.1

2. Propionyl-CoA carboxylase, EC 6.4.1.3
   ATP + Bicarbonate + Propanoyl-CoA => ADP + H+ + (S)-Methylmalonyl-CoA + Phosphate  (cytosol)
   Genes: WP_081200880.1 or (WP_081200880.1 and WP_081200882.1)

3. (S)-Methylmalonate semialdehyde:NAD+ oxidoreductase (CoA-propanoylating), EC 1.2.1.27
   CoA + NAD+ + (S)-Methylmalonate semialdehyde => CO2 + NADH + Propanoyl-CoA  (cytosol)
   Genes: WP_081198184.1

Subsystem: Propanoate metabolism